Pathway: O-Antigen repeat unit biosynthesis - Streptomyces albireticuli
KEGG pathway salj00542
Organism: Streptomyces albireticuli (Prokaryotes > Bacteria > Actinomycetota > Streptomyces)
Genes are placed on KEGG's reference pathway by orthology. The organism may not use every step.
Class: Metabolism > Glycan biosynthesis and metabolism

## Genes
wecA (SMD11_2212): transferase [K02851; EC 2.7.8.33, 2.7.8.35]
